Organism: Brassica oleracea
Source: MapMan bin assignment (PLAZA 5.0)

Heavy metal cation-transporting (16):
BolC3t18209H, BolC1t00495H, BolC7t46222H, BolC9t55599H, BolC1t00179H, BolC7t40734H, BolC1t00890H, BolC4t24480H, BolC9t57122H, BolC3t16115H, BolC7t43309H, BolC9t58341H, BolC8t51567H, BolC7t46218H, BolC9t54543H, BolC1t00888H

MapMan bin: Solute transport > primary active transport > P-type ATPase superfamily > P1 family
Identifier: 24.1.2.1
Parent bin: Solute transport > primary active transport > P-type ATPase superfamily
Child terms with annotated genes: Solute transport > primary active transport > P-type ATPase superfamily > P1 family > P1B-type heavy metal cation-transporting ATPase (HMA) (16)
